MapMan bin: RNA biosynthesis > RNA polymerase II-dependent transcription > transcription co-activation > MEDIATOR complex > regulatory kinase module > component CDK8
Species: Vaccinium macrocarpon
Database: MapMan bin assignment (PLAZA 5.0)
Identifier: 15.3.4.4.4.3
Parent bin: RNA biosynthesis > RNA polymerase II-dependent transcription > transcription co-activation > MEDIATOR complex > regulatory kinase module

Genes assigned to this bin (1):
- vmacro18678
